D-alanine biosynthesis in Pseudomonas japonica

Class: Amino-acid biosynthesis. Proteins placed by automatic annotation (unreviewed entries).

Sub-pathway: D-alanine from L-alanine
Step 1 of 1: alanine racemase (EC 5.1.1.1). Genes: SAMN05444352_102363 (A0A239B7K0)
  L-alanine = D-alanine [RHEA:20249]
